Cellular respiration > oxidative phosphorylation > ATP synthase complex > membrane MF0 subcomplex > subunit d
Brachypodium distachyon, MapMan bin assignment (PLAZA 5.0)

Identifier: 2.4.6.1.4
Parent bin: Cellular respiration > oxidative phosphorylation > ATP synthase complex > membrane MF0 subcomplex

Genes assigned to this bin (2):
- LOC100840446 (ATP synthase subunit d, mitochondrial)
- LOC100844960 (ATP synthase subunit d, mitochondrial)
